EMBL GEMs Syntrophomonas zehnderi OL 4: Purine metabolism
Organism: Syntrophomonas zehnderi OL 4
3 reactions and 1 gene.
The model file names no subsystems; reactions are grouped by the subsystem or pathway that their identifiers have in BiGG, VMH, KEGG or MetaCyc, so a group may be only a fragment of its pathway.

1. Allantoin transport in via proton symport
   Allantoin [extracellular space] + H+ [extracellular space] <=> Allantoin [cytosol] + H+ [cytosol]

2. Deoxyadenosine kinase, EC 2.7.1.76
   ATP + Deoxyadenosine => ADP + DAMP + H+  (cytosol)
   Genes: WP_046498431.1

3. Deoxyguanosine kinase, EC 2.7.1.113, 2.7.1.145, 2.7.1.74
   ATP + Deoxyguanosine => ADP + DGMP + H+  (cytosol)